EMBL GEMs Xanthomonas campestris pv campestris str ATCC 33913: Photosynthesis
Organism: Xanthomonas campestris pv campestris str ATCC 33913
3 reactions and 1 gene.
The model file names no subsystems; reactions are grouped by the subsystem or pathway that their identifiers have in BiGG, VMH, KEGG or MetaCyc, so a group may be only a fragment of its pathway.

1. Ferredoxin---NADP+ reductase (FNOR), EC 1.18.1.2
   H+ + NADP+ + 2 Reduced ferredoxin <=> NADPH + 2 Oxidized ferredoxin  (cytosol)

2. Mehler reaction (MEHLER), EC 1.6.3.2
   H+ + NADPH + 0.5 O2 => H2O + NADP+  (cytosol)
   Genes: NP_639323.1

3. Succinate dehydrogenase (periplasm) (SUCDpp_syn)
   Succinate [cytosol] + Plastoquinone [periplasm] => Fumarate [cytosol] + Plastoquinol [periplasm]